Polyketide sugar unit biosynthesis - Duffyella gerundensis
KEGG pathway ege00523
Organism: Duffyella gerundensis (Prokaryotes > Bacteria > Enterobacteria > Duffyella)
Projected from a reference pathway through KEGG orthologs, so not all of it need apply to this organism.
Class: Metabolism > Metabolism of terpenoids and polyketides

## dTDP-L-Rha biosynthesis, Glc-1P => dTDP-L-Rha (module M00793, partly present)
1. D-Glucose 1-phosphate => dTDP-glucose. dTTP + D-Glucose 1-phosphate <=> Diphosphate + dTDP-glucose (R02328, EC 2.7.7.24). Catalysed by glucose-1-phosphate thymidylyltransferase: rmlA2 (EM595_3331).
2. dTDP-glucose => dTDP-4-oxo-6-deoxy-D-glucose. dTDP-glucose <=> dTDP-4-oxo-6-deoxy-D-glucose + H2O (R06513, EC 4.2.1.46). Catalysed by dTDP-glucose 4,6-dehydratase: rffG (EM595_3332).
3. dTDP-4-oxo-6-deoxy-D-glucose => dTDP-4-dehydro-beta-L-rhamnose. Reaction R06514. No gene is listed for this step.
4. dTDP-4-dehydro-beta-L-rhamnose => dTDP-L-rhamnose. Reaction R02777. No gene is listed for this step.
